Organism: Vibrio xiamenensis. Proteins placed by automatic annotation (unreviewed entries).

Member: preQ1 synthase (EC 1.7.1.13). Genes: queF (SAMN04488136_14517, A0A1G8H5L9)
  7-aminomethyl-7-carbaguanine + 2 NADP(+) = 7-cyano-7-carbaguanine + 2 NADPH + 3 H(+) [RHEA:13409]
Member: tRNA-guanosine(34) preQ1 transglycosylase (EC 2.4.2.29). Genes: tgt (SAMN04488136_101160, A0A1G7W5U2)
  7-aminomethyl-7-carbaguanine + guanosine(34) in tRNA = 7-aminomethyl-7-carbaguanosine(34) in tRNA + guanine [RHEA:24104]
Member: S-adenosylmethionine:tRNA ribosyltransferase-isomerase (EC 2.4.99.17). Genes: queA (SAMN04488136_101159, A0A1G7W3F1)
  7-aminomethyl-7-carbaguanosine(34) in tRNA + S-adenosyl-L-methionine = epoxyqueuosine(34) in tRNA + adenine + L-methionine + 2 H(+) [RHEA:32155]
Member: epoxyqueuosine reductase (EC 1.17.99.6). Genes: queG (SAMN04488136_13942, A0A1G8GQ24)
  epoxyqueuosine(34) in tRNA + AH2 = queuosine(34) in tRNA + A + H2O [RHEA:32159]

Pathway: tRNA-queuosine biosynthesis (trna modification) in Vibrio xiamenensis.
